A KEGG organism pathway
Organism: Vreelandella sulfidaeris (Prokaryotes > Bacteria > other Gammaproteobacteria > Vreelandella)
Derived from the reference map by orthology, which does not show that the pathway is active here.

Reaction sequence 1
1. L-Glutamate => L-Glutamyl 5-phosphate. ATP + L-Glutamate <=> ADP + L-Glutamyl 5-phosphate (R00239, EC 2.7.2.11). Catalysed by glutamate 5-kinase: HSBAA_04410, HSBAA_04420.
2. L-Glutamyl 5-phosphate => L-Glutamate 5-semialdehyde. L-Glutamate 5-semialdehyde + Orthophosphate + NADP+ <=> L-Glutamyl 5-phosphate + NADPH + H+ (R03313, EC 1.2.1.41). Catalysed by glutamate-5-semialdehyde dehydrogenase: HSBAA_38110.
3. L-Glutamate 5-semialdehyde <=> (S)-1-Pyrroline-5-carboxylate. L-Glutamate 5-semialdehyde <=> (S)-1-Pyrroline-5-carboxylate + H2O (R03314). Non-enzymatic.
4. (S)-1-Pyrroline-5-carboxylate <=> L-Proline. L-Proline + NADP+ <=> (S)-1-Pyrroline-5-carboxylate + NADPH + H+ (R01251, EC 1.5.1.2). Catalysed by pyrroline-5-carboxylate reductase: proC (HSBAA_05820).

Reaction sequence 2
1. L-Proline => (S)-1-Pyrroline-5-carboxylate. L-Proline + Quinone <=> (S)-1-Pyrroline-5-carboxylate + Hydroquinone (R01253, EC 1.5.5.2). Catalysed by RHH-type transcriptional regulator, proline utilization regulon repressor / proline dehydrogenase / delta 1-pyrroline-5-carboxylate dehydrogenase: HSBAA_40230.
2. (S)-1-Pyrroline-5-carboxylate <=> L-Glutamate 5-semialdehyde. L-Glutamate 5-semialdehyde <=> (S)-1-Pyrroline-5-carboxylate + H2O (R03314). Non-enzymatic.
3. L-Glutamate 5-semialdehyde => L-Glutamate. L-Glutamate 5-semialdehyde + NADP+ + H2O <=> L-Glutamate + NADPH + H+ (R13148, EC 1.2.1.88). Catalysed by RHH-type transcriptional regulator, proline utilization regulon repressor / proline dehydrogenase / delta 1-pyrroline-5-carboxylate dehydrogenase: HSBAA_40230.

Reaction sequence 3 (genes listed for only part of it)
1. L-Arginine => N2-Succinyl-L-arginine. Succinyl-CoA + L-Arginine <=> CoA + N2-Succinyl-L-arginine (R00832, EC 2.3.1.109). Catalysed by arginine N-succinyltransferase: HSBAA_46820, HSBAA_46840.
2. N2-Succinyl-L-arginine => N2-Succinyl-L-ornithine. N2-Succinyl-L-arginine + 2 H2O <=> N2-Succinyl-L-ornithine + CO2 + 2 Ammonia (R04189, EC 3.5.3.23). Catalysed by succinylarginine dihydrolase: HSBAA_46790.
3. N2-Succinyl-L-ornithine => N-Succinyl-L-glutamate 5-semialdehyde. Reaction R04217. No gene is listed for this step.
4. N-Succinyl-L-glutamate 5-semialdehyde => N-Succinyl-L-glutamate. N-Succinyl-L-glutamate 5-semialdehyde + NAD+ + H2O <=> N-Succinyl-L-glutamate + NADH + H+ (R05049, EC 1.2.1.71). Catalysed by succinylglutamic semialdehyde dehydrogenase: HSBAA_46800.
5. N-Succinyl-L-glutamate => L-Glutamate. N-Succinyl-L-glutamate + H2O <=> L-Glutamate + Succinate (R00411, EC 3.5.1.96). Catalysed by succinylglutamate desuccinylase: HSBAA_44390.

Reaction sequence 4 (genes listed for only part of it)
1. L-Arginine => Agmatine. Reaction R00566. No gene is listed for this step.
2. Agmatine => Putrescine. Agmatine + H2O <=> Putrescine + Urea (R01157, EC 3.5.3.11). Catalysed by agmatinase: speB (HSBAA_61100).
3. New starting compound: S-Adenosyl-L-methionine => S-Adenosylmethioninamine. S-Adenosyl-L-methionine + H+ <=> S-Adenosylmethioninamine + CO2 (R00178, EC 4.1.1.50). Catalysed by S-adenosylmethionine decarboxylase: HSBAA_49590.
4. S-Adenosylmethioninamine + Putrescine => Spermidine. S-Adenosylmethioninamine + Putrescine <=> 5'-Methylthioadenosine + Spermidine (R01920, EC 2.5.1.16). Catalysed by spermidine synthase: speE (HSBAA_62940).

Further reactions
  N4-Acetylaminobutanal => 4-Acetamidobutanoate. N4-Acetylaminobutanal + NAD+ + H2O <=> 4-Acetamidobutanoate + NADH + H+ (R05050, EC 1.2.1.3). Catalysed by aldehyde dehydrogenase (NAD+): HSBAA_48450.
  (S)-1-Pyrroline-5-carboxylate <=> L-Proline. L-Proline + NAD+ <=> (S)-1-Pyrroline-5-carboxylate + NADH + H+ (R01248, EC 1.5.1.2). Catalysed by pyrroline-5-carboxylate reductase: proC.
  4-Guanidinobutanamide => 4-Guanidinobutanoate. 4-Guanidinobutanamide + H2O <=> 4-Guanidinobutanoate + Ammonia (R03180, EC 3.5.1.4). Catalysed by amidase: gatA_1 (HSBAA_22630).
  4-Guanidinobutanoate <=> 4-Aminobutanoate. 4-Guanidinobutanoate + H2O <=> 4-Aminobutanoate + Urea (R01990, EC 3.5.3.7). Catalysed by guanidinobutyrase: HSBAA_57700.
  N-Carbamoylputrescine => Putrescine. N-Carbamoylputrescine + H2O <=> Putrescine + CO2 + Ammonia (R01152, EC 3.5.1.53). Catalysed by N-carbamoylputrescine amidase: HSBAA_24970.
  4-Aminobutyraldehyde => 4-Aminobutanoate. 4-Aminobutyraldehyde + NADP+ + H2O <=> 4-Aminobutanoate + NADPH + H+ (R01986, EC 1.2.1.3). Catalysed by aldehyde dehydrogenase (NAD+): HSBAA_48450.
  4-Aminobutyraldehyde => 4-Aminobutanoate. 4-Aminobutyraldehyde + NAD+ + H2O <=> 4-Aminobutanoate + NADH + H+ (R02549, EC 1.2.1.3). Catalysed by aldehyde dehydrogenase (NAD+): HSBAA_48450.
  Putrescine => N-Acetylputrescine. Acetyl-CoA + Putrescine <=> CoA + N-Acetylputrescine (R01154, EC 2.3.1.57). Catalysed by diamine N-acetyltransferase: speG (HSBAA_13210).
  Creatinine <=> Creatine. Creatinine + H2O <=> Creatine (R01884, EC 3.5.2.10). Catalysed by creatinine amidohydrolase: HSBAA_15540.
  Creatinine => N-Methylhydantoin. Creatinine + H2O <=> N-Methylhydantoin + Ammonia (R02922, EC 3.5.4.21). Catalysed by cytosine/creatinine deaminase: codA (HSBAA_59120).
  L-Glutamate 5-semialdehyde => L-Glutamate. L-Glutamate 5-semialdehyde + NAD+ + H2O <=> L-Glutamate + NADH + H+ (R00245, EC 1.2.1.88). Catalysed by RHH-type transcriptional regulator, proline utilization regulon repressor / proline dehydrogenase / delta 1-pyrroline-5-carboxylate dehydrogenase: HSBAA_40230.
  (S)-1-Pyrroline-5-carboxylate => L-Glutamate. (S)-1-Pyrroline-5-carboxylate + NAD+ + 2 H2O <=> L-Glutamate + NADH + H+ (R00707, EC 1.2.1.88). Catalysed by RHH-type transcriptional regulator, proline utilization regulon repressor / proline dehydrogenase / delta 1-pyrroline-5-carboxylate dehydrogenase: HSBAA_40230.
  L-1-Pyrroline-3-hydroxy-5-carboxylate => Hydroxyproline. Hydroxyproline + NAD+ <=> L-1-Pyrroline-3-hydroxy-5-carboxylate + NADH + H+ (R03291, EC 1.5.1.2). Catalysed by pyrroline-5-carboxylate reductase: proC.
  L-1-Pyrroline-3-hydroxy-5-carboxylate => Hydroxyproline. Hydroxyproline + NADP+ <=> L-1-Pyrroline-3-hydroxy-5-carboxylate + NADPH + H+ (R03293, EC 1.5.1.2). Catalysed by pyrroline-5-carboxylate reductase: proC.
  L-4-Hydroxyglutamate semialdehyde => L-erythro-4-Hydroxyglutamate. L-erythro-4-Hydroxyglutamate + NADH + H+ <=> L-4-Hydroxyglutamate semialdehyde + NAD+ + H2O (R05051, EC 1.2.1.88). Catalysed by RHH-type transcriptional regulator, proline utilization regulon repressor / proline dehydrogenase / delta 1-pyrroline-5-carboxylate dehydrogenase: HSBAA_40230.
  L-1-Pyrroline-3-hydroxy-5-carboxylate => L-erythro-4-Hydroxyglutamate. L-1-Pyrroline-3-hydroxy-5-carboxylate + NAD+ + 2 H2O <=> L-erythro-4-Hydroxyglutamate + NADH + H+ (R04444, EC 1.2.1.88). Catalysed by RHH-type transcriptional regulator, proline utilization regulon repressor / proline dehydrogenase / delta 1-pyrroline-5-carboxylate dehydrogenase: HSBAA_40230.
  L-1-Pyrroline-3-hydroxy-5-carboxylate => L-erythro-4-Hydroxyglutamate. L-1-Pyrroline-3-hydroxy-5-carboxylate + NADP+ + 2 H2O <=> L-erythro-4-Hydroxyglutamate + NADPH + H+ (R04445, EC 1.2.1.88). Catalysed by RHH-type transcriptional regulator, proline utilization regulon repressor / proline dehydrogenase / delta 1-pyrroline-5-carboxylate dehydrogenase: HSBAA_40230.
  trans-3-Hydroxy-L-proline => 1-Pyrroline-2-carboxylate. trans-3-Hydroxy-L-proline <=> 1-Pyrroline-2-carboxylate + H2O (R04374, EC 4.2.1.77). Catalysed by trans-L-3-hydroxyproline dehydratase: HSBAA_46260.

Name of this pathway: Arginine and proline metabolism - Vreelandella sulfidaeris
KEGG pathway hsr00330
Class: Metabolism > Amino acid metabolism

Modules complete in this genome
  Proline biosynthesis, glutamate => proline (M00015)
  Proline degradation, proline => glutamate (M00970)
